Pathway: ABC transporters - Saccharolobus islandicus REY15A
KEGG pathway sir02010
Organism: Saccharolobus islandicus REY15A (Prokaryotes > Archaea > Thermoproteota > Saccharolobus)
The steps and any description are KEGG's general ones. This genome's genes are matched to them by orthology.
Class: Environmental Information Processing > Membrane transport

[Interactions and regulation (reference wiring, genes placed by orthology)]
  Orthophosphate is linked to SiRe_1513 [pstB] (relation type not given).
  Molybdate/Tungstate is linked to the complex of SiRe_1632 [wtpC] + SiRe_1065 [wtpB] + SiRe_1066 [wtpA] (relation type not given).
  Maltose/Maltodextrin is linked to SiRe_0935 [msmX]/SiRe_2486 [msmX] (relation type not given).
  Galactose oligosaccharide/Cyclomaltodextrin/Maltodextrin is linked to SiRe_0935 [msmX]/SiRe_2486 [msmX] (relation type not given).
  L-Valine/L-Leucine/L-Isoleucine is linked to the complex of SiRe_2350 [livM] + SiRe_2349 [livH] (relation type not given).
  Melibiose/Raffinose/Isomaltotriose is linked to SiRe_0935 [msmX]/SiRe_2486 [msmX] (relation type not given).
  Mannitol/D-Sorbitol is linked to SiRe_0935 [msmX]/SiRe_2486 [msmX] (relation type not given).
  Sucrose/Maltose/alpha,alpha-Trehalose is linked to SiRe_0935 [msmX]/SiRe_2486 [msmX] (relation type not given).
  alpha,alpha-Trehalose is linked to the complex of SiRe_1085 [treV] + SiRe_1086 [treU] + SiRe_1087 [treT] + SiRe_1088 [treS] (relation type not given).
  Cellobiose is linked to SiRe_0935 [msmX]/SiRe_2486 [msmX] (relation type not given).
  alpha-1,5-L-Arabinobiose/alpha-1,5-L-Arabinotriose/alpha-1,5-L-Arabinotetraose is linked to SiRe_0935 [msmX]/SiRe_2486 [msmX] (relation type not given).
  Chitobiose is linked to SiRe_0935 [msmX]/SiRe_2486 [msmX] (relation type not given).
  D-Glucose/L-Arabinose is linked to the complex of SiRe_2177 [glcV]/SiRe_2346 [glcV] + SiRe_2178 [glcU]/SiRe_2347 [glcU] + SiRe_2179 [glcT]/SiRe_2348 [glcT] + SiRe_0728 [glcS]/SiRe_2180 [glcS] (relation type not given).
  D-Glucose/D-Mannose is linked to SiRe_0935 [msmX]/SiRe_2486 [msmX] (relation type not given).
  Biotin is linked to SiRe_0676 [ecfT] (relation type not given).

[Genes]
  SiRe_1066: extracellular solute-binding protein family 1 [K15495]
  SiRe_1065: ABC-type sulfate transport system, permease, CysU [K15496]
  SiRe_1632: ABC transporter related protein [K15497; EC 7.3.2.5, 7.3.2.6]
  SiRe_0935: ABC-type transporter, ModC-like protein [K10112; EC 7.5.2.-]
  SiRe_2486: ABC transporter related protein [K10112; EC 7.5.2.-]
  SiRe_1088: trehalose binding protein [K17311]
  SiRe_1087: ABC-type sugar transport systems, permease, UgpA [K17312]
  SiRe_1086: ABC-type sugar transport system, permease, UgpE [K17313]
  SiRe_1085: ABC transporter related protein [K17314]
  SiRe_0728: arabinose ABC transporter, arabinose binding protein [K10196]
  SiRe_2180: arabinose binding protein [K10196]
  SiRe_2179: ABC-type sugar transport systems, permease, UgpA [K10197]
  SiRe_2348: hypothetical protein [K10197]
  SiRe_2178: ABC-type sugar transport system, permease, UgpE [K10198]
  SiRe_2347: ABC-type sugar transport system, permease, UgpE [K10198]
  SiRe_2177: ABC transporter related protein [K10199]
  SiRe_2346: ABC transporter related protein [K10199]
  SiRe_1513: ABC transporter related protein [K02036; EC 7.3.2.1]
  SiRe_2349: hypothetical protein [K01997]
  SiRe_2350: inner-membrane translocator [K01998]
  SiRe_0676: cobalt transport protein [K16785]
